MapMan bin: Photosynthesis > photophosphorylation > Cytb6/f to PS-I electron carriers > plastocyanin copper-protein (PetE)
Species: Lolium perenne
Database: MapMan bin assignment (PLAZA 5.0)
Identifier: 1.1.3.1
Parent bin: Photosynthesis > photophosphorylation > Cytb6/f to PS-I electron carriers

Genes assigned to this bin (1):
- V3.Lp_chr7_0.1G22
